Pathway: D-Amino acid metabolism - Enterococcus devriesei
KEGG pathway ede00470
Organism: Enterococcus devriesei (Prokaryotes > Bacteria > Bacilli > Enterococcus)
Genes are placed on KEGG's reference pathway by orthology. The organism may not use every step.
Only part of this genome's gene assignments is listed here.
Class: Metabolism > Metabolism of other amino acids

Reactions
  D-Ornithine <=> 5-Amino-2-oxopentanoic acid. D-Ornithine + 2-Oxo acid <=> 5-Amino-2-oxopentanoic acid + D-Amino acid (R02459, EC 2.6.1.21). Catalysed by D-alanine transaminase: dat (AAEO79_03635).
  D-Arginine <=> 5-Guanidino-2-oxopentanoate. D-Arginine + 2-Oxo acid <=> 5-Guanidino-2-oxopentanoate + D-Amino acid (R02924, EC 2.6.1.21). Catalysed by D-alanine transaminase: dat.
  L-Arginine <=> D-Arginine (R00567, EC 5.1.1.10). Catalysed by amino-acid racemase: AAEO79_01760.
  L-Alanine <=> D-Alanine (R00401, EC 5.1.1.1). Catalysed by alanine racemase: alr (AAEO79_01060).
  D-Alanine <=> Pyruvate. D-Alanine + 2-Oxoglutarate <=> Pyruvate + D-Glutamate (R01148, EC 2.6.1.21). Catalysed by D-alanine transaminase: dat.
  D-Alanine => D-Alanyl-D-alanine. ATP + 2 D-Alanine <=> ADP + Orthophosphate + D-Alanyl-D-alanine (R01150, EC 6.3.2.4). Catalysed by D-alanine-D-alanine ligase: AAEO79_01010.
  D-Alanine <=> Pyruvate. D-Amino acid + Pyruvate <=> 2-Oxo acid + D-Alanine (R01344, EC 2.6.1.21). Catalysed by D-alanine transaminase: dat.
  D-Alanine => O-D-Alanyl-poly(ribitol phosphate). ATP + D-Alanine + Poly(ribitol phosphate) <=> AMP + Diphosphate + O-D-Alanyl-poly(ribitol phosphate) (R02718, EC 6.1.1.13). Catalysed by D-alanine--poly(phosphoribitol) ligase subunit 1: dltA (AAEO79_10300); D-alanine--poly(phosphoribitol) ligase subunit 2: dltC (AAEO79_10290).
  L-Aspartate <=> D-Aspartate (R00491, EC 5.1.1.13). Catalysed by aspartate racemase: AAEO79_07505.
  L-Glutamine <=> D-Glutamine (R00579, EC 5.1.1.10). Catalysed by amino-acid racemase: AAEO79_01760.
  D-Glutamine => D-Glutamate. D-Glutamine + H2O <=> D-Glutamate + Ammonia (R01579, EC 3.5.1.2). Catalysed by phosphoribosylformylglycinamidine synthase subunit PurQ / glutaminase: purQ (AAEO79_07140).
  D-Glutamate => UDP-N-acetylmuramoyl-L-alanyl-D-glutamate. ATP + UDP-N-acetylmuramoyl-L-alanine + D-Glutamate <=> ADP + Orthophosphate + UDP-N-acetylmuramoyl-L-alanyl-D-glutamate (R02783, EC 6.3.2.9). Catalysed by UDP-N-acetylmuramoylalanine--D-glutamate ligase: murD (AAEO79_09075).
  L-Glutamate <=> D-Glutamate (R00260, EC 5.1.1.3). Catalysed by glutamate racemase: racE (AAEO79_06355).
  L-Serine <=> D-Serine (R00589, EC 5.1.1.10). Catalysed by amino-acid racemase: AAEO79_01760.
  L-Ornithine <=> D-Ornithine (R00672, EC 5.1.1.10). Catalysed by amino-acid racemase: AAEO79_01760.
  D-Phenylalanine <=> Phenylpyruvate. D-Phenylalanine + 2-Oxoglutarate <=> Phenylpyruvate + D-Glutamate (R01582, EC 2.6.1.21). Catalysed by D-alanine transaminase: dat.
  L-Cysteine <=> D-Cysteine (R00903, EC 5.1.1.10). Catalysed by amino-acid racemase: AAEO79_01760.
  L-Proline <=> D-Proline (R01255, EC 5.1.1.4). Catalysed by proline racemase: AAEO79_13690.
  D-Proline => 5-Aminopentanoate. 5-Aminopentanoate <=> D-Proline (R02825, EC 1.21.4.1). Catalysed by D-proline reductase (dithiol) PrdA: prdA (AAEO79_13715); D-proline reductase (dithiol) PrdB: prdB (AAEO79_13705).
  LL-2,6-Diaminoheptanedioate <=> meso-2,6-Diaminoheptanedioate (R02735, EC 5.1.1.7). Catalysed by diaminopimelate epimerase: dapF (AAEO79_14905).
  meso-2,6-Diaminoheptanedioate => L-Lysine. meso-2,6-Diaminoheptanedioate <=> L-Lysine + CO2 (R00451, EC 4.1.1.20). Catalysed by diaminopimelate decarboxylase: lysA (AAEO79_14900).
  L-Lysine <=> D-Lysine (R00460, EC 5.1.1.10). Catalysed by amino-acid racemase: AAEO79_01760.
  D-Lysine => 6-Amino-2-oxohexanoate. D-Lysine + 2-Oxo acid <=> 6-Amino-2-oxohexanoate + D-Amino acid (R02851, EC 2.6.1.21). Catalysed by D-alanine transaminase: dat.
